7,8-dihydroneopterin triphosphate biosynthesis in Silvibacterium bohemicum

Class: Cofactor biosynthesis. Proteins placed by automatic annotation (unreviewed entries).

Sub-pathway: 7,8-dihydroneopterin triphosphate from GTP
Step 1 of 1: GTP cyclohydrolase I (EC 3.5.4.16). Genes: folE (HNQ77_003115, A0A841JXK8)
  GTP + H2O = 7,8-dihydroneopterin 3'-triphosphate + formate + H(+) [RHEA:17473]
